Glutathione biosynthesis in Legionella hackeliae

Class: Sulfur metabolism. Proteins placed by automatic annotation (unreviewed entries).

Sub-pathway: glutathione from L-cysteine and L-glutamate
Step 2 of 2: glutathione synthase (EC 6.3.2.3). Genes: gshB (LHA_0752, A0A0A8UM57)
  gamma-L-glutamyl-L-cysteine + glycine + ATP = glutathione + ADP + phosphate + H(+) [RHEA:13557]
